Ribosome 30S subunit in Natronoglycomyces albus DSM 106290

Genome GCF_016925535.1 (Actinomycetota); 20 of 21 orthologous groups present.

- RpsA, Ribosomal protein S1 (COG0539): JQS30_RS08905 (WP_213169939.1, 507 aa)
- RpsB, Ribosomal protein S2 (COG0052): JQS30_RS04725 (WP_213172227.1, 292 aa)
- RpsC, Ribosomal protein S3 (COG0092): JQS30_RS12240 (WP_213170533.1, 252 aa)
- RpsD, Ribosomal protein S4 or related protein (COG0522): JQS30_RS04135 (WP_213172124.1, 204 aa), JQS30_RS04160 (WP_213172129.1, 208 aa)
- RpsE, Ribosomal protein S5 (COG0098): JQS30_RS12185 (WP_246498157.1, 167 aa)
- RpsF, Ribosomal protein S6 (COG0360): JQS30_RS16435 (WP_213171317.1, 96 aa)
- RpsG, Ribosomal protein S7 (COG0049): JQS30_RS12290 (WP_213170543.1, 156 aa)
- RpsH, Ribosomal protein S8 (COG0096): JQS30_RS12200 (WP_213170525.1, 135 aa)
- RpsI, Ribosomal protein S9 (COG0103): JQS30_RS04250 (WP_213172147.1, 161 aa)
- RpsJ, Ribosomal protein S10 (COG0051): JQS30_RS12275 (WP_213170540.1, 102 aa)
- RpsK, Ribosomal protein S11 (COG0100): JQS30_RS04155 (WP_213172128.1, 132 aa)
- RpsL, Ribosomal protein S12 (COG0048): JQS30_RS12295 (WP_213170544.1, 123 aa)
- RpsM, Ribosomal protein S13 (COG0099): JQS30_RS04150 (WP_213172127.1, 124 aa)
- RpsN, Ribosomal protein S14 (COG0199): JQS30_RS11440 (WP_213170399.1, 101 aa), JQS30_RS12205 (WP_213170526.1, 61 aa)
- RpsO, Ribosomal protein S15P/S13E (COG0184): JQS30_RS10990 (WP_213173054.1, 89 aa)
- RpsP, Ribosomal protein S16 (COG0228): JQS30_RS04655 (WP_213172214.1, 192 aa)
- RpsQ, Ribosomal protein S17 (COG0186): JQS30_RS12225 (WP_213170530.1, 89 aa)
- RpsR, Ribosomal protein S18 (COG0238): JQS30_RS16445 (WP_213171319.1, 81 aa)
- RpsS, Ribosomal protein S19 (COG0185): JQS30_RS12250 (WP_213170535.1, 93 aa)
- RpsT, Ribosomal protein S20 (COG0268): JQS30_RS11895 (WP_213170475.1, 91 aa)
Not found in this genome: RpsU (COG0828)
